Organism: Galdieria sulphuraria
Source: MapMan bin assignment (Mercator4 X4, Ensembl Plants 39)

Synthase (1):
- Gasu_07980 (CDP-diacylglycerol--glycerol-3-phosphate 3-phosphatidyltransferase)

Deacylase (2):
- Gasu_11290 (hydrolase, alpha/beta fold family protein)
- Gasu_38130 (hydrolase, alpha/beta fold family protein)

Transacylase (1):
- Gasu_35780 (acyltransferase)

MapMan bin: Lipid metabolism > glycerolipid synthesis > cardiolipin
Identifier: 5.2.7
Parent bin: Lipid metabolism > glycerolipid synthesis
Child terms with annotated genes: Lipid metabolism > glycerolipid synthesis > cardiolipin > cardiolipin synthase (1); Lipid metabolism > glycerolipid synthesis > cardiolipin > cardiolipin deacylase (2); Lipid metabolism > glycerolipid synthesis > cardiolipin > cardiolipin transacylase (1)
